Pathway: Acarbose and validamycin biosynthesis - Sphingomonas radiodurans
KEGG pathway srad00525
Organism: Sphingomonas radiodurans (Prokaryotes > Bacteria > Alphaproteobacteria > Sphingomonas)
Projected from a reference pathway through KEGG orthologs, so not all of it need apply to this organism.
Class: Metabolism > Biosynthesis of other secondary metabolites

## Reactions
D-Glucose 1-phosphate => dTDP-glucose. dTTP + D-Glucose 1-phosphate <=> Diphosphate + dTDP-glucose (R02328, EC 2.7.7.24). Catalysed by glucose-1-phosphate thymidylyltransferase: rfbA (LLW23_09420).
dTDP-glucose => dTDP-4-oxo-6-deoxy-D-glucose. dTDP-glucose <=> dTDP-4-oxo-6-deoxy-D-glucose + H2O (R06513, EC 4.2.1.46). Catalysed by dTDP-glucose 4,6-dehydratase: rfbB (LLW23_09430).
